Organism: Setaria italica
Source: MapMan bin assignment (PLAZA 5.0)

Genes assigned to this bin (2):
- Seita.5G087000
- Seita.8G176300

MapMan bin: Redox homeostasis > ascorbate-based redox regulation > ascorbate metabolism > L-galactose biosynthesis pathway > phosphomannose isomerase (PMI)
Identifier: 10.5.6.1.1
Parent bin: Redox homeostasis > ascorbate-based redox regulation > ascorbate metabolism > L-galactose biosynthesis pathway
